A KEGG organism pathway
Organism: Acetobacter tropicalis (Prokaryotes > Bacteria > Alphaproteobacteria > Acetobacter)
The steps and any description are KEGG's general ones. This genome's genes are matched to them by orthology.

[Reactions]
  Squalene <=> Diploptene (R07322, EC 5.4.99.17). Catalysed by squalene-hopene/tetraprenyl-beta-curcumene cyclase: shc (CIW82_01590).
  Squalene => Diplopterol. Squalene + H2O <=> Diplopterol (R07323, EC 4.2.1.129). Catalysed by squalene-hopene/tetraprenyl-beta-curcumene cyclase: shc.

Name of this pathway: Sesquiterpenoid and triterpenoid biosynthesis - Acetobacter tropicalis
KEGG pathway ato00909
Class: Metabolism > Metabolism of terpenoids and polyketides
